Phosphatidylcholine biosynthesis in Alternaria alternata

Class: Phospholipid metabolism. Proteins placed by automatic annotation (unreviewed entries).

Member: phosphatidylethanolamine N-methyltransferase (EC 2.1.1.17). Genes: CC77DRAFT_1067141 (A0A177D5A7)
  a 1,2-diacyl-sn-glycero-3-phosphoethanolamine + S-adenosyl-L-methionine = a 1,2-diacyl-sn-glycero-3-phospho-N-methylethanolamine + S-adenosyl-L-homocysteine + H(+) [RHEA:11164]
Member: phosphatidyl-N-methylethanolamine N-methyltransferase (EC 2.1.1.71). Genes: CC77DRAFT_789367 (A0A177DSI6)
  a 1,2-diacyl-sn-glycero-3-phospho-N,N-dimethylethanolamine + S-adenosyl-L-methionine = a 1,2-diacyl-sn-glycero-3-phosphocholine + S-adenosyl-L-homocysteine + H(+) [RHEA:32739]
  a 1,2-diacyl-sn-glycero-3-phospho-N-methylethanolamine + S-adenosyl-L-methionine = a 1,2-diacyl-sn-glycero-3-phospho-N,N-dimethylethanolamine + S-adenosyl-L-homocysteine + H(+) [RHEA:32735]
